Organism: Rhizophagus irregularis DAOM 197198w. Proteins placed by automatic annotation (unreviewed entries).

Sub-pathway: riboflavin from 2-hydroxy-3-oxobutyl phosphate and 5-amino-6-(D-ribitylamino)uracil
Step 1 of 2: 6,7-dimethyl-8-ribityllumazine synthase (EC 2.5.1.78). Genes: RirG_019840 (A0A015KE26)
  (2S)-2-hydroxy-3-oxobutyl phosphate + 5-amino-6-(D-ribitylamino)uracil = 6,7-dimethyl-8-(1-D-ribityl)lumazine + phosphate + 2 H2O + H(+) [RHEA:26152]

Not placed at a step:
Member: 2,5-diamino-6-(ribosylamino)-4(3H)-pyrimidinone 5'-phosphate reductase (EC 1.1.1.302). Genes: RirG_221220 (A0A015IFG2)
  2,5-diamino-6-(1-D-ribitylamino)pyrimidin-4(3H)-one 5'-phosphate + NADP(+) = 2,5-diamino-6-(1-D-ribosylamino)pyrimidin-4(3H)-one 5'-phosphate + NADPH + H(+) [RHEA:27278]
  2,5-diamino-6-(1-D-ribitylamino)pyrimidin-4(3H)-one 5'-phosphate + NAD(+) = 2,5-diamino-6-(1-D-ribosylamino)pyrimidin-4(3H)-one 5'-phosphate + NADH + H(+) [RHEA:27274]

Pathway: riboflavin biosynthesis (cofactor biosynthesis) in Rhizophagus irregularis DAOM 197198w.
